RNA processing > organelle machinery > pre-mRNA splicing > plastidial RNA splicing > splicing factor (HPE1)
Trochodendron aralioides, MapMan bin assignment (PLAZA 5.0)

Identifier: 16.11.4.1.6
Parent bin: RNA processing > organelle machinery > pre-mRNA splicing > plastidial RNA splicing

Genes assigned to this bin (1):
- TAR622G0254
